L-proline degradation into L-glutamate in Colletotrichum plurivorum

Class: Amino-acid degradation. Proteins placed by automatic annotation (unreviewed entries).

Sub-pathway: L-glutamate from L-proline
Step 2 of 2: L-glutamate gamma-semialdehyde dehydrogenase (EC 1.2.1.88). Genes: CPLU01_06909 (A0A8H6NG29), CPLU01_01522 (A0A8H6U4H9)
  L-glutamate 5-semialdehyde + NAD(+) + H2O = L-glutamate + NADH + 2 H(+) [RHEA:30235]
